Organism: Cedecea neteri SSMD04, genome GCF_000757825.1 (Gammaproteobacteria); 14 of 25 orthologous groups of one pathway present.

- TssA, Type VI secretion system cap component TssA/VasJ/EvfE, contains ImpA_N domain (COG3515): JT31_RS02035 (WP_038472773.1, 410 aa), JT31_RS02060 (WP_038472787.1, 533 aa)
- TssB, Type VI secretion system sheath component TssB/VipA/Hcp2 (COG3516): JT31_RS02125 (WP_038472824.1, 165 aa)
- TssC, Type VI secretion system sheath component TssC/VipB (COG3517): JT31_RS02120 (WP_038472822.1, 515 aa)
- TssD, Type VI secretion system tube protein TssD/Hcp (COG3157): JT31_RS02100 (WP_038472810.1, 163 aa)
- TssE, Type VI secretion system baseplate component TssE (COG3518): JT31_RS02040 (WP_038472776.1, 151 aa)
- TssF, Type VI secretion system baseplate component TssF/VasA (COG3519): JT31_RS02055 (WP_038472785.1, 584 aa)
- TssG, Type VI secretion system baseplate component TssG (COG3520): JT31_RS02050 (WP_038472783.1, 361 aa)
- TssI, Type VI secretion system spike component VgrG/TssI (COG3501): JT31_RS02090 (WP_038472804.1, 831 aa)
- TssJ, Type VI secretion system outer membrane lipoprotein TssJ/VasD/EvfM/SciN (COG3521): JT31_RS02045 (WP_038472779.1, 180 aa)
- TssK, Type VI secretion system baseplate component TssK/ImpJ/VasE (COG3522): JT31_RS02115 (WP_038472820.1, 446 aa)
- TssL, Type VI secretion system membrane component TssL/VasF/DotU (COG3455): JT31_RS02110 (WP_038472818.1, 229 aa)
- TssM, Type VI secretion system membrane component TssM/ImcF/VasK (COG3523): JT31_RS02065 (WP_038472790.1, 1133 aa)
- PAAR, Type VI secretion system tip component, contains N-terminal Pro-Ala-Ala-Arg (PAAR) domain (COG4104): JT31_RS02075 (WP_038472796.1, 87 aa), JT31_RS24015 (WP_235212908.1, 382 aa)
- VasL, Type VI secretion system-associated protein VasL/EvfB (COG6041): JT31_RS02035 (WP_038472773.1, 410 aa)
Not found in this genome: TssN (COG6047), TssO (COG6048), Fha1 (COG3456), TagF (COG3913), TagJ (COG4455), TagO (COG6040), Tai4 (COG6045), Tsi6 (COG6042), Tsi6 (COG6043), TsiV (COG6046), Tae4 (COG6044)

Pathway or system: Type VI secretion system.
